Glycolysis in Anaerococcus octavius

Class: Carbohydrate degradation. Proteins placed by automatic annotation (unreviewed entries).

Sub-pathway: D-glyceraldehyde 3-phosphate and glycerone phosphate from D-glucose
Step 2 of 4: glucose-6-phosphate isomerase (EC 5.3.1.9). Genes: pgi (CYJ34_01990, A0A2I1MBJ3)
  alpha-D-glucose 6-phosphate = beta-D-fructose 6-phosphate [RHEA:11816]
Step 3 of 4: diphosphate--fructose-6-phosphate 1-phosphotransferase (EC 2.7.1.90). Genes: pfp (CYJ34_01490, A0A2I1MBB0)
  beta-D-fructose 6-phosphate + diphosphate = beta-D-fructose 1,6-bisphosphate + phosphate + H(+) [RHEA:13613]
Step 3 of 4: 6-phosphofructokinase (EC 2.7.1.11). Genes: pfkA (CYJ34_07380, A0A2I1M6R6)
  beta-D-fructose 6-phosphate + ATP = beta-D-fructose 1,6-bisphosphate + ADP + H(+) [RHEA:16109]

Sub-pathway: D-glyceraldehyde 3-phosphate from glycerone phosphate
Step 1 of 1: triose-phosphate isomerase (EC 5.3.1.1). Genes: tpiA (CYJ34_03420, A0A2I1M9Q7), CYJ34_01915 (A0A2I1MBJ1)
  D-glyceraldehyde 3-phosphate = dihydroxyacetone phosphate [RHEA:18585]

Sub-pathway: pyruvate from D-glyceraldehyde 3-phosphate
Step 2 of 5: phosphoglycerate kinase (EC 2.7.2.3). Genes: pgk (CYJ34_03415, A0A2I1M9T7)
  (2R)-3-phosphoglycerate + ATP = (2R)-3-phospho-glyceroyl phosphate + ADP [RHEA:14801]
Step 3 of 5: phosphoglycerate mutase (2,3-diphosphoglycerate-dependent) (EC 5.4.2.11); phosphoglycerate mutase (2,3-diphosphoglycerate-independent) (EC 5.4.2.12). Genes: gpmA (CYJ34_07930, A0A2I1M6F9)
  (2R)-2-phosphoglycerate = (2R)-3-phosphoglycerate [RHEA:15901]
Step 4 of 5: phosphopyruvate hydratase (EC 4.2.1.11). Genes: eno (CYJ34_03425, A0A2I1M9U3)
  (2R)-2-phosphoglycerate = phosphoenolpyruvate + H2O [RHEA:10164]
Step 5 of 5: pyruvate kinase (EC 2.7.1.40). Genes: pyk (CYJ34_07385, A0A2I1M6S6)
  pyruvate + ATP = phosphoenolpyruvate + ADP + H(+) [RHEA:18157]
